Organism: Manihot esculenta
Source: MapMan bin assignment (MapMan store resource 540)

Genes assigned to this bin (1):
- LOC110622755 (cyclin-dependent kinase E-1)

MapMan bin: Cell division > cell cycle organisation > cell cycle control > CYCLIN-dependent protein kinase complex > catalytic component CDKE
Identifier: 13.2.1.2.5
Parent bin: Cell division > cell cycle organisation > cell cycle control > CYCLIN-dependent protein kinase complex
